Path2Models BMID000000141343: Starch and sucrose metabolism
Organism: Delftia sp. (strain Cs1-4)
7 reactions and 14 genes.
The model assigns no subsystems; reactions are grouped by the KEGG pathway of their KEGG reaction, so a group may be only a fragment of its pathway. Arrows are two-way because the pipeline did not curate directions.

- beta-D-fructofuranose 6-phosphate(2-) ⇌ alpha-D-glucose 6-phosphate(2-) in the intracellular. alpha-D-Glucose 6-phosphate ketol-isomerase (EC 5.3.1.9), encoded by DelCs14_0926 or DelCs14_1016 or MetaCyc_GH2F_943_MONOMER or MetaCyc_GH2F_1033_MONOMER.
- H(+) + UDP + alpha,alpha-trehalose 6-phosphate(2-) ⇌ alpha-D-glucose 6-phosphate(2-) + UDP-D-glucose(2-) in the intracellular. UDPglucose:D-glucose-6-phosphate 1-alpha-D-glucosyltransferase (EC 2.4.1.15), encoded by DelCs14_0723 or MetaCyc_GH2F_740_MONOMER.
- alpha-D-glucose 6-phosphate(2-) ⇌ alpha-D-glucose 1-phosphate(2-) in the intracellular. alpha-D-Glucose 1-phosphate 1,6-phosphomutase (EC 5.4.2.10, 5.4.2.2, 5.4.2.5, 5.4.2.6, 5.4.2.8), encoded by MetaCyc_GH2F_2887_MONOMER.
- H(+) + diphosphate(3-) + UDP-D-glucose(2-) ⇌ H(+) + UTP (3-) + alpha-D-glucose 1-phosphate(2-) in the intracellular. UTP:alpha-D-glucose-1-phosphate uridylyltransferase (EC 2.7.7.9), encoded by DelCs14_4473 or MetaCyc_GH2F_4547_MONOMER.
- H(+) + ADP + beta-D-fructofuranose 6-phosphate(2-) ⇌ beta-D-fructofuranose + ATP in the intracellular. ATP:D-fructose 6-phosphotransferase (EC 2.7.1.1, 2.7.1.4), encoded by DelCs14_1023 or MetaCyc_GH2F_1040_MONOMER or MetaCyc_GH2F_3588_MONOMER.
- H2O + alpha,alpha-trehalose 6-phosphate(2-) ⇌ alpha,alpha-trehalose + phosphate in the intracellular. Trehalose-6-phosphate phosphohydrolase (EC 3.1.3.12), encoded by DelCs14_0724 or MetaCyc_GH2F_741_MONOMER.
- beta-D-glucose 1-phosphate(2-) ⇌ beta-D-glucose 6-phosphate(2-) in the intracellular. beta-D-Glucose 1-phosphate 1,6-phosphomutase (EC 5.4.2.6), no gene assigned.

Genes: DelCs14_0926, DelCs14_1016, MetaCyc_GH2F_943_MONOMER, MetaCyc_GH2F_1033_MONOMER, DelCs14_4473, MetaCyc_GH2F_4547_MONOMER, DelCs14_1023, MetaCyc_GH2F_1040_MONOMER, MetaCyc_GH2F_3588_MONOMER, DelCs14_0723, MetaCyc_GH2F_740_MONOMER, DelCs14_0724, MetaCyc_GH2F_741_MONOMER, MetaCyc_GH2F_2887_MONOMER